Glycolysis / Gluconeogenesis in Halostagnicola larsenii XH-48
Subsystem of KBase model GCF_000517625.1, a genome-scale metabolic model of Halostagnicola larsenii XH-48. It holds 20 reactions and 35 genes.
The model file names no subsystems; reactions are grouped by the subsystem or pathway that their identifiers have in BiGG, VMH, KEGG or MetaCyc, so a group may be only a fragment of its pathway.

1. ATP:oxaloacetate carboxy-lyase (transphosphorylating;phosphoenolpyruvate-forming) (rxn00247_c0), EC 4.1.1.49
   ATP + Oxaloacetate => ADP + CO2 + Phosphoenolpyruvate  (cytosol)
   Genes: HALLA_RS06110

2. ATP:pyruvate 2-O-phosphotransferase (rxn00148_c0), EC 2.7.1.40
   ATP + Pyruvate <=> ADP + Phosphoenolpyruvate + H+  (cytosol)
   Genes: pyk [HALLA_RS02955]

3. 2-phospho-D-glycerate hydro-lyase (phosphoenolpyruvate-forming) (rxn00459_c0), EC 4.2.1.11
   2-Phospho-D-glycerate <=> H2O + Phosphoenolpyruvate  (cytosol)
   Genes: eno [HALLA_RS08575]

4. (S)-Lactate:NAD+ oxidoreductase (rxn00499_c0), EC 1.1.1.27
   NAD + L-Lactate <=> NADH + Pyruvate + H+  (cytosol)
   Genes: HALLA_RS09785

5. pyruvate:thiamin diphosphate acetaldehydetransferase (decarboxylating) (rxn00011_c0), EC 1.2.4.1, 2.2.1.6, 4.1.1.1
   Pyruvate + TPP + H+ => CO2 + 2-Hydroxyethyl-ThPP  (cytosol)
   Genes: (HALLA_RS17070 and ilvB [HALLA_RS03435] and ilvN [HALLA_RS03430]) or (HALLA_RS14390 and pdhA [HALLA_RS18430])

6. 2-(alpha-Hydroxyethyl)thiamine diphosphate:lipoamide (rxn02342_c0), EC 1.2.4.1
   Lipoamide + 2-Hydroxyethyl-ThPP <=> TPP + S-Acetyldihydrolipoamide  (cytosol)
   Genes: HALLA_RS14390 and pdhA [HALLA_RS18430]

7. acetyl-CoA:enzyme N6-(dihydrolipoyl)lysine S-acetyltransferase (rxn01871_c0), EC 2.3.1.12
   Acetyl-CoA + Dihydrolipoamide <=> CoA + S-Acetyldihydrolipoamide  (cytosol)
   Genes: HALLA_RS12950

8. 2-Phospho-D-glycerate 2,3-phosphomutase (rxn01106_c0), EC 5.4.2.1, 5.4.2.11, 5.4.2.12
   2-Phospho-D-glycerate <=> 3-Phosphoglycerate  (cytosol)
   Genes: gpmI [HALLA_RS02010]

9. ATP:3-phospho-D-glycerate 1-phosphotransferase (rxn01100_c0), EC 2.7.2.3
   ATP + 3-Phosphoglycerate <=> ADP + 1,3-Bisphospho-D-glycerate  (cytosol)
   Genes: HALLA_RS05780

10. D-Glyceraldehyde-3-phosphate:NAD+ oxidoreductase(phosphorylating) (rxn00781_c0), EC 1.2.1.12, 1.2.1.59
   NAD + Phosphate + Glyceraldehyde3-phosphate <=> NADH + H+ + 1,3-Bisphospho-D-glycerate  (cytosol)
   Genes: HALLA_RS01315

11. 3-Phospho-D-glyceroyl phosphate phosphohydrolase (rxn01103_c0), EC 3.6.1.7
   H2O + 1,3-Bisphospho-D-glycerate => Phosphate + H+ + 3-Phosphoglycerate  (cytosol)
   Genes: HALLA_RS10605

12. D-Glyceraldehyde-3-phosphate:NADP+ oxidoreductase(phosphorylating) (rxn00782_c0), EC 1.2.1.13, 1.2.1.59
   NADPH + H+ + 1,3-Bisphospho-D-glycerate => NADP + Phosphate + Glyceraldehyde3-phosphate  (cytosol)
   Genes: HALLA_RS01315

13. D-glyceraldehyde-3-phosphate aldose-ketose-isomerase (rxn00747_c0), EC 5.3.1.1
   Glyceraldehyde3-phosphate <=> Glycerone-phosphate  (cytosol)
   Genes: tpiA [HALLA_RS07385]

14. D-glyceraldehyde 3-phosphate:NADP+ oxidoreductase (rxn00779_c0), EC 1.2.1.9
   H2O + NADP + Glyceraldehyde3-phosphate => NADPH + 2 H+ + 3-Phosphoglycerate  (cytosol)
   Genes: HALLA_RS06160

15. Ethanol:NAD+ oxidoreductase (rxn00543_c0), EC 1.1.1.1, 1.1.1.71
   NAD + Ethanol <=> NADH + H+ + Acetaldehyde  (cytosol)
   Genes: HALLA_RS14230 and HALLA_RS13835 and HALLA_RS09575 and HALLA_RS05475 and HALLA_RS18025 and HALLA_RS06060 and HALLA_RS18725

16. Acetaldehyde:NAD+ oxidoreductase (rxn00506_c0), EC 1.2.1.3, 1.2.1.5
   H2O + NAD + Acetaldehyde => NADH + Acetate + 2 H+  (cytosol)
   Genes: xacF [HALLA_RS14710] and HALLA_RS14430 and HALLA_RS18080 and HALLA_RS18050 and HALLA_RS15940 and HALLA_RS09020 and xacF [HALLA_RS16250] and HALLA_RS18285 and xacF [HALLA_RS16180]

17. Acetate:CoA ligase (AMP-forming) (rxn00175_c0), EC 6.2.1.1
   ATP + CoA + Acetate <=> PPi + AMP + Acetyl-CoA + H+  (cytosol)
   Genes: acs [HALLA_RS04260] and acs [HALLA_RS04270] and HALLA_RS18260 and HALLA_RS02645 and HALLA_RS17470

18. alpha-D-Glucose 6-phosphate ketol-isomerase (rxn01977_c0), EC 5.1.3.15, 5.3.1.9
   D-glucose-6-phosphate <=> beta-D-Glucose 6-phosphate  (cytosol)
   Genes: HALLA_RS03825

19. beta-D-Glucose 6-phosphate ketol-isomerase (rxn02380_c0), EC 5.3.1.9
   beta-D-Glucose 6-phosphate <=> D-fructose-6-phosphate  (cytosol)
   Genes: HALLA_RS03825

20. alpha-D-Glucose 1-phosphate 1,6-phosphomutase (rxn00704_c0), EC 5.4.2.2, 5.4.2.5
   D-glucose-6-phosphate => Glucose-1-phosphate  (cytosol)

Genes: HALLA_RS06110, HALLA_RS14390, pdhA, pyk, HALLA_RS01315, xacF, HALLA_RS14430, HALLA_RS18080, HALLA_RS18050, HALLA_RS15940, HALLA_RS09020, HALLA_RS18285, HALLA_RS03825, HALLA_RS09785, tpiA, HALLA_RS12950, HALLA_RS05780, gpmI, HALLA_RS10605, HALLA_RS14230, HALLA_RS13835, HALLA_RS09575, HALLA_RS05475, HALLA_RS18025, HALLA_RS06060, HALLA_RS18725, HALLA_RS17070, ilvB, ilvN, eno, acs, HALLA_RS18260, HALLA_RS02645, HALLA_RS17470, HALLA_RS06160